Organism: Pectobacterium carotovorum subsp. carotovorum PC1. Proteins placed by automatic annotation (unreviewed entries).

Member. Genes: PC1_0459 (C6DJV2)
  apo-[peptidyl-carrier protein] + CoA = holo-[peptidyl-carrier protein] + adenosine 3',5'-bisphosphate + H(+) [RHEA:46228]
  apo-[aryl-carrier protein] + CoA = holo-[aryl-carrier protein] + adenosine 3',5'-bisphosphate + H(+) [RHEA:48404]

Pathway: enterobactin biosynthesis (siderophore biosynthesis) in Pectobacterium carotovorum subsp. carotovorum PC1.
